L-phenylalanine biosynthesis in Sphingobacterium nematocida

Class: Amino-acid biosynthesis. Proteins placed by automatic annotation (unreviewed entries).

Sub-pathway: phenylpyruvate from prephenate
Step 1 of 1: prephenate dehydratase (EC 4.2.1.51). Genes: SAMN05660841_01459 (A0A1T5CML5)
  prephenate + H(+) = 3-phenylpyruvate + CO2 + H2O [RHEA:21648]
